Organism: Aquimonas voraii. Proteins placed by automatic annotation (unreviewed entries).

Sub-pathway: chorismate from D-erythrose 4-phosphate and phosphoenolpyruvate
Step 2 of 7: 3-dehydroquinate synthase (EC 4.2.3.4). Genes: aroB (SAMN04488509_107112, A0A1G6XS89)
  7-phospho-2-dehydro-3-deoxy-D-arabino-heptonate = 3-dehydroquinate + phosphate [RHEA:21968]
Step 3 of 7: 3-dehydroquinate dehydratase (EC 4.2.1.10). Genes: aroQ (SAMN04488509_10369, A0A1G6VG26)
  3-dehydroquinate = 3-dehydroshikimate + H2O [RHEA:21096]
Step 4 of 7: shikimate dehydrogenase (NADP(+)) (EC 1.1.1.25). Genes: aroE (SAMN04488509_106117, A0A1G6XC85)
  shikimate + NADP(+) = 3-dehydroshikimate + NADPH + H(+) [RHEA:17737]
Step 5 of 7: shikimate kinase (EC 2.7.1.71). Genes: aroK (SAMN04488509_107111, A0A1G6XQU9)
  shikimate + ATP = 3-phosphoshikimate + ADP + H(+) [RHEA:13121]
Step 6 of 7: 3-phosphoshikimate 1-carboxyvinyltransferase (EC 2.5.1.19). Genes: aroA (SAMN04488509_102513, A0A1G6UXH8)
  3-phosphoshikimate + phosphoenolpyruvate = 5-O-(1-carboxyvinyl)-3-phosphoshikimate + phosphate [RHEA:21256]
Step 7 of 7: chorismate synthase (EC 4.2.3.5). Genes: aroC (SAMN04488509_101585, A0A1G6SMB0)
  5-O-(1-carboxyvinyl)-3-phosphoshikimate = chorismate + phosphate [RHEA:21020]

Pathway: chorismate biosynthesis (metabolic intermediate biosynthesis) in Aquimonas voraii.
